# Cell cycle organisation > cell cycle control > regulation

Organism: Solanum tuberosum
Source: MapMan bin assignment (PLAZA 5.0)

Cell cycle organisation > cell cycle control > regulation > MuvB/DREAM regulatory complexes (9):
- LOC102597921 (uncharacterized LOC102597921)
- LOC102594398 (transcription factor E2FC)
- LOC102593965 (transcription factor E2FB)
- LOC102578597 (transcription factor E2FB-like)
- LOC102579488 (transcription factor-like protein DPA)
- PGSC0003DMG401000306
- LOC102589175 (transcription factor-like protein DPB)
- LOC102584400 (transcription factor E2FA)
- LOC102599247 (uncharacterized LOC102599247)

Cell cycle organisation > cell cycle control > regulation > key regulator (RBR) (1):
LOC102593734

Cell cycle organisation > cell cycle control > regulation > transcription factor (DEL) (2):
LOC102579077 LOC102604112

Cell cycle organisation > cell cycle control > regulation > regulatory kinase (WEE1) (1):
- PGSC0003DMG400011389

Cell cycle organisation > cell cycle control > regulation > regulatory factor (FBL17) (2):
LOC102590325 LOC102580408

Identifier: 13.1.2
Parent bin: Cell cycle organisation > cell cycle control
Child terms with annotated genes: Cell cycle organisation > cell cycle control > regulation > MuvB/DREAM regulatory complexes (9); Cell cycle organisation > cell cycle control > regulation > key regulator (RBR) (1); Cell cycle organisation > cell cycle control > regulation > transcription factor (DEL) (2); Cell cycle organisation > cell cycle control > regulation > regulatory kinase (WEE1) (1); Cell cycle organisation > cell cycle control > regulation > regulatory factor (FBL17) (2)
